Vitamin B6 metabolism - Aquirufa antheringensis
KEGG pathway aanh00750
Organism: Aquirufa antheringensis (Prokaryotes > Bacteria > Bacteroidota > Aquirufa)
The steps and any description are KEGG's general ones. This genome's genes are matched to them by orthology.
Class: Metabolism > Metabolism of cofactors and vitamins

Reactions
* 2-Oxo-3-hydroxy-4-phosphobutanoate <=> O-Phospho-4-hydroxy-L-threonine. O-Phospho-4-hydroxy-L-threonine + 2-Oxoglutarate <=> 2-Oxo-3-hydroxy-4-phosphobutanoate + L-Glutamate (R05085, EC 2.6.1.52). Catalysed by phosphoserine aminotransferase: serC (G9X63_04570), G9X63_02185.
* 3-Amino-2-oxopropyl phosphate => Pyridoxine phosphate. 3-Amino-2-oxopropyl phosphate + 1-Deoxy-D-xylulose 5-phosphate <=> Pyridoxine phosphate + Orthophosphate + 2 H2O (R05838, EC 2.6.99.2). Catalysed by pyridoxine 5-phosphate synthase: G9X63_07285.
* Pyridoxine phosphate => Pyridoxal phosphate. Pyridoxine phosphate + Oxygen <=> Hydrogen peroxide + Pyridoxal phosphate (R00278, EC 1.4.3.5). Catalysed by pyridoxamine 5'-phosphate oxidase: pdxH (G9X63_00540).
* O-Phospho-4-hydroxy-L-threonine => 4-Hydroxy-L-threonine. O-Phospho-4-hydroxy-L-threonine + H2O <=> 4-Hydroxy-L-threonine + Orthophosphate (R05086, EC 4.2.3.1). Catalysed by threonine synthase: thrC (G9X63_05775).
* Pyridoxine <=> Pyridoxal. Pyridoxine + Oxygen <=> Pyridoxal + Hydrogen peroxide (R01711, EC 1.4.3.5). Catalysed by pyridoxamine 5'-phosphate oxidase: pdxH.
* Pyridoxamine phosphate => Pyridoxal phosphate. Pyridoxamine phosphate + H2O + Oxygen <=> Pyridoxal phosphate + Ammonia + Hydrogen peroxide (R00277, EC 1.4.3.5). Catalysed by pyridoxamine 5'-phosphate oxidase: pdxH.
* Pyridoxamine <=> Pyridoxal. Pyridoxamine + H2O + Oxygen <=> Pyridoxal + Ammonia + Hydrogen peroxide (R01710, EC 1.4.3.5). Catalysed by pyridoxamine 5'-phosphate oxidase: pdxH.
